# Lipid metabolism > fatty acid biosynthesis > plastidial fatty acid synthase (ptFAS) system > termination of fatty acid chains

Organism: Coffea canephora
Source: MapMan bin assignment (PLAZA 5.0)

Lipid metabolism > fatty acid biosynthesis > plastidial fatty acid synthase (ptFAS) system > termination of fatty acid chains > oleoyl-ACP thioesterase (FATA) (1):
Cc01_g16760

Lipid metabolism > fatty acid biosynthesis > plastidial fatty acid synthase (ptFAS) system > termination of fatty acid chains > palmitoyl-ACP thioesterase (FATB) (1):
Cc00_g21770

Identifier: 5.1.4.7
Parent bin: Lipid metabolism > fatty acid biosynthesis > plastidial fatty acid synthase (ptFAS) system
Child terms with annotated genes: Lipid metabolism > fatty acid biosynthesis > plastidial fatty acid synthase (ptFAS) system > termination of fatty acid chains > oleoyl-ACP thioesterase (FATA) (1); Lipid metabolism > fatty acid biosynthesis > plastidial fatty acid synthase (ptFAS) system > termination of fatty acid chains > palmitoyl-ACP thioesterase (FATB) (1)
